Protoporphyrin-IX biosynthesis in Hydrotalea sandarakina

Class: Porphyrin-containing compound metabolism. Proteins placed by automatic annotation (unreviewed entries).

Sub-pathway: 5-aminolevulinate from L-glutamyl-tRNA(Glu)
Step 1 of 2: glutamyl-tRNA reductase (EC 1.2.1.70). Genes: hemA (LX80_00793, A0A2W7S0W0)
  (S)-4-amino-5-oxopentanoate + tRNA(Glu) + NADP(+) = L-glutamyl-tRNA(Glu) + NADPH + H(+) [RHEA:12344]
Step 2 of 2: glutamate-1-semialdehyde 2,1-aminomutase (EC 5.4.3.8). Genes: hemL (LX80_00786, A0A2W7SC07)
  (S)-4-amino-5-oxopentanoate = 5-aminolevulinate [RHEA:14265]

Sub-pathway: coproporphyrinogen-III from 5-aminolevulinate
Step 1 of 4: porphobilinogen synthase (EC 4.2.1.24). Genes: LX80_00788 (A0A2W7RVU7)
  2 5-aminolevulinate = porphobilinogen + 2 H2O + H(+) [RHEA:24064]
Step 4 of 4: uroporphyrinogen decarboxylase (EC 4.1.1.37). Genes: hemE (LX80_00790, A0A2W7RV68)
  uroporphyrinogen III + 4 H(+) = coproporphyrinogen III + 4 CO2 [RHEA:19865]

Sub-pathway: protoporphyrinogen-IX from coproporphyrinogen-III (AdoMet route)
Step 1 of 1: coproporphyrinogen dehydrogenase (EC 1.3.98.3). Genes: LX80_00797 (A0A2W7S1G9)
  coproporphyrinogen III + 2 S-adenosyl-L-methionine = protoporphyrinogen IX + 2 5'-deoxyadenosine + 2 L-methionine + 2 CO2 [RHEA:15425]

Sub-pathway: protoporphyrin-IX from protoporphyrinogen-IX
Step 1 of 1. Genes: LX80_00795 (A0A2W7RV76)
  protoporphyrinogen IX + 3 A = protoporphyrin IX + 3 AH2 [RHEA:62000]
